Organism: Capsicum annuum
Source: MapMan bin assignment (PLAZA 5.0)

Genes assigned to this bin (3):
- CAN.G1075.25
- CAN.G22.46
- CAN.G606.50

MapMan bin: Protein homeostasis > ubiquitin-proteasome system > ubiquitin-fold protein conjugation > Cullin-based ubiquitylation complexes > CUL3-BTB E3 ubiquitin ligase complexes > BTB/POZ substrate adaptor activities > substrate adaptor (NPY)
Identifier: 19.2.2.8.2.2.8
Parent bin: Protein homeostasis > ubiquitin-proteasome system > ubiquitin-fold protein conjugation > Cullin-based ubiquitylation complexes > CUL3-BTB E3 ubiquitin ligase complexes > BTB/POZ substrate adaptor activities
